# RNA biosynthesis > DNA-dependent RNA polymerase (Pol) complexes > Pol III catalytic components > subunit 2

Organism: Brassica rapa
Source: MapMan bin assignment (PLAZA 5.0)

Genes assigned to this bin (1):
- BraA06t27547Z

Identifier: 15.1.3.2
Parent bin: RNA biosynthesis > DNA-dependent RNA polymerase (Pol) complexes > Pol III catalytic components
